EMBL GEMs Caldicellulosiruptor saccharolyticus DSM 8903: Arginine and proline metabolism
Organism: Caldicellulosiruptor saccharolyticus DSM 8903
23 reactions and 20 genes.
The model file names no subsystems; reactions are grouped by the subsystem or pathway that their identifiers have in BiGG, VMH, KEGG or MetaCyc, so a group may be only a fragment of its pathway.

- 4-Aminobutanoate + 2-Oxoglutarate => L-Glutamate + Succinic semialdehyde in the cytosol. 4-aminobutyrate transaminase (EC 2.6.1.19), encoded by WP_011917883.1.
- N2-Acetyl-L-ornithine + 2-Oxoglutarate <=> N-Acetyl-L-glutamate 5-semialdehyde + L-Glutamate in the cytosol. Acetylornithine transaminase (EC 2.6.1.11), encoded by WP_011917883.1.
- N-Acetyl-L-glutamate 5-semialdehyde + NADP+ + Phosphate <=> N-Acetyl-L-glutamyl 5-phosphate + H+ + NADPH in the cytosol. N-acetyl-g-glutamyl-phosphate reductase (EC 1.2.1.38), encoded by WP_011917059.1.
- ATP + L-Glutamate => ADP + L-Glutamate 5-phosphate in the cytosol. Glutamate 5-kinase (EC 2.7.2.11), encoded by WP_011917228.1.
- L-Glutamate 5-phosphate + H+ + NADPH => L-Glutamate 5-semialdehyde + NADP+ + Phosphate in the cytosol. Glutamate-5-semialdehyde dehydrogenase (EC 1.2.1.41), encoded by WP_011917229.1.
- L-Glutamate 5-semialdehyde => 1-Pyrroline-5-carboxylate + H+ + H2O in the cytosol. L-glutamate 5-semialdehyde dehydratase (spontaneous), spontaneous (no gene).
- 1-Pyrroline-5-carboxylate + 2 H+ + NADPH => NADP+ + L-Proline in the cytosol. Pyrroline-5-carboxylate reductase (EC 1.5.1.2), encoded by WP_011917423.1.
- 1-Pyrroline-5-carboxylate + 2 H+ + NADH => NAD+ + L-Proline in the cytosol. Pyrroline-5-carboxylate reductase(nadh) (EC 1.5.99.8), encoded by WP_011917423.1.
- N-Acetyl-L-glutamate + ATP => N-Acetyl-L-glutamyl 5-phosphate + ADP in the cytosol. Acetylglutamate kinase (EC 2.7.2.8), encoded by WP_011917058.1.
- S-Adenosyl-L-methionine + H+ => S-Adenosylmethioninamine + CO2 in the cytosol. Adenosylmethionine decarboxylase (EC 4.1.1.50), encoded by WP_011916845.1.
- S-Adenosylmethioninamine + Putrescine => 5-Methylthioadenosine + H+ + Spermidine in the cytosol. Spermidine synthase (EC 2.5.1.16), encoded by WP_011916003.1 or WP_011917398.1.
- 5-Methylthioadenosine + Phosphate => Adenine + 5-Methylthio-5-deoxy-D-ribose 1-phosphate in the cytosol. 5  methylthioadenosine phosphorylase (EC 2.4.2.28), encoded by WP_011917445.1.
- 5-Methylthio-5-deoxy-D-ribose 1-phosphate <=> 5-Methylthio-5-deoxy-D-ribulose 1-phosphate in the cytosol. 5-methylthioribose-1-phosphate isomerase (EC 5.3.1.23), encoded by WP_011917444.1.
- 5-Methylthio-5-deoxy-D-ribulose 1-phosphate => H2O + 2,3-diketo-5-methylthio-1-phosphopentane in the cytosol. 5-Methylthio-5-deoxy-D-ribulose 1-phosphate dehydratase (EC 4.2.1.109), no gene assigned.
- 3 H2O + 2,3-diketo-5-methylthio-1-phosphopentane => Formate + 6 H+ + Phosphate + 2-keto-4-methylthiobutyrate in the cytosol. 2 3 diketo 5 methylthio 1 phosphopentane degradation reaction, no gene assigned.
- 2 ATP + L-Glutamine + H2O + Bicarbonate => 2 ADP + Carbamoyl phosphate + L-Glutamate + 2 H+ + Phosphate in the cytosol. Carbamoyl-phosphate synthase (glutamine-hydrolysing) (EC 6.3.5.5), encoded by (WP_011917455.1 and WP_011917731.1) or (WP_011917731.1 and WP_011917732.1).
- Carbamoyl phosphate + Ornithine <=> L-Citrulline + H+ + Phosphate in the cytosol. Ornithine carbamoyltransferase (EC 2.1.3.3), encoded by WP_011917733.1.
- L-Aspartate + ATP + L-Citrulline => AMP + N(omega)-(L-Arginino)succinate + H+ + Diphosphate in the cytosol. Argininosuccinate synthase (EC 6.3.4.5), encoded by WP_011917333.1.
- N(omega)-(L-Arginino)succinate <=> L-Arginine + Fumarate in the cytosol. Argininosuccinate lyase (EC 4.3.2.1), encoded by WP_041722838.1.
- L-Arginine + H+ => Agmatine + CO2 in the cytosol. Arginine decarboxylase (EC 4.1.1.19), encoded by WP_039765107.1 or WP_041722736.1.
- Agmatine + H2O => Putrescine + Urea in the cytosol. Agmatinase (EC 3.5.3.11), encoded by WP_011917399.1.
- H+ + Ornithine => CO2 + Putrescine in the cytosol. Ornithine Decarboxylase (EC 4.1.1.17), encoded by WP_039765107.1 or WP_041722736.1.
- 2-Oxoglutarate + Ornithine => L-Glutamate + L-Glutamate 5-semialdehyde in the cytosol. Ornithine transaminase (EC 2.6.1.13), encoded by WP_011917883.1.

Genes: WP_011917883.1, WP_011917058.1, WP_011916845.1, WP_011917399.1, WP_011917059.1, WP_039765107.1, WP_041722736.1, WP_041722838.1, WP_011917333.1, WP_011917455.1, WP_011917731.1, WP_011917732.1, WP_011917229.1, WP_011917228.1, WP_011917445.1, WP_011917444.1, WP_011917733.1, WP_011917423.1, WP_011916003.1, WP_011917398.1